Nucleotide metabolism > purines > ribonucleotide (RN) anabolism > aminoimidazole RN synthetase (PUR5)
Zea mays, MapMan bin assignment (MapMan store resource 537)

Identifier: 6.1.1.5
Parent bin: Nucleotide metabolism > purines > ribonucleotide (RN) anabolism

Genes assigned to this bin (3):
- LOC100502295 (phosphoribosylformylglycinamidine cyclo-ligase)
- LOC103635699 (phosphoribosylformylglycinamidine cyclo-ligase, chloroplastic)
- LOC103649453 (phosphoribosylformylglycinamidine cyclo-ligase, chloroplastic)
